1,4-dihydroxy-2-naphthoate biosynthesis in Nocardioides terrae

Class: Quinol/quinone metabolism. Proteins placed by automatic annotation (unreviewed entries).

Sub-pathway: 1,4-dihydroxy-2-naphthoate from chorismate
Step 2 of 7: 2-succinyl-5-enolpyruvyl-6-hydroxy-3-cyclohexene-1-carboxylic-acid synthase (EC 2.2.1.9). Genes: menD (SAMN04487968_104283, A0A1I1HE59)
  isochorismate + 2-oxoglutarate + H(+) = 5-enolpyruvoyl-6-hydroxy-2-succinyl-cyclohex-3-ene-1-carboxylate + CO2 [RHEA:25593]
Step 4 of 7: o-succinylbenzoate synthase (EC 4.2.1.113). Genes: menC (SAMN04487968_104282, A0A1I1HCS6)
  (1R,6R)-6-hydroxy-2-succinyl-cyclohexa-2,4-diene-1-carboxylate = 2-succinylbenzoate + H2O [RHEA:10196]
Step 6 of 7: 1,4-dihydroxy-2-naphthoyl-CoA synthase (EC 4.1.3.36). Genes: menB (SAMN04487968_102319, A0A1I1F0Y2)
  2-succinylbenzoyl-CoA + H(+) = 1,4-dihydroxy-2-naphthoyl-CoA + H2O [RHEA:26562]

Not placed at a step:
Other members. Genes: SAMN04487968_1226 (A0A1I1P2V9)
